Galactose metabolism - Sphingomonas sediminicola
KEGG pathway ssed00052
Organism: Sphingomonas sediminicola (Prokaryotes > Bacteria > Alphaproteobacteria > Sphingomonas)
Derived from the reference map by orthology, which does not show that the pathway is active here.
Class: Metabolism > Carbohydrate metabolism

[UDP-Galf biosynthesis, UDP-Glc => UDP-Galf (module M01004, complete in this genome)]
1. UDP-glucose <=> UDP-alpha-D-galactose (R00291, EC 5.1.3.2). Catalysed by UDP-glucose 4-epimerase: galE (H9L14_14515).
2. UDP-alpha-D-galactose <=> UDP-alpha-D-galactofuranose (R00505, EC 5.4.99.9). Catalysed by UDP-galactopyranose mutase: glf (H9L14_01560).

[Galactonate degradation, De Ley-Doudoroff pathway, galactonate => glycerate-3P (module M00552, partly present)]
1. D-Galactonate => 2-Dehydro-3-deoxy-D-galactonate. D-Galactonate <=> 2-Dehydro-3-deoxy-D-galactonate + H2O (R03033, EC 4.2.1.6). Catalysed by galactonate dehydratase: dgoD (H9L14_00660).
2. 2-Dehydro-3-deoxy-D-galactonate => 2-Dehydro-3-deoxy-6-phospho-D-galactonate. ATP + 2-Dehydro-3-deoxy-D-galactonate <=> ADP + 2-Dehydro-3-deoxy-6-phospho-D-galactonate (R03387, EC 2.7.1.58). Catalysed by 2-dehydro-3-deoxygalactonokinase: H9L14_00670.
3. 2-Dehydro-3-deoxy-6-phospho-D-galactonate => D-Glyceraldehyde 3-phosphate. 2-Dehydro-3-deoxy-6-phospho-D-galactonate <=> Pyruvate + D-Glyceraldehyde 3-phosphate (R01064, EC 4.1.2.21). Catalysed by 2-dehydro-3-deoxyphosphogalactonate aldolase: H9L14_00675.
4. D-Glyceraldehyde 3-phosphate => 3-Phospho-D-glyceroyl phosphate. Reaction R01061 or R01063. No gene is listed for this step.
5. 3-Phospho-D-glyceroyl phosphate => 3-Phospho-D-glycerate. ATP + 3-Phospho-D-glycerate <=> ADP + 3-Phospho-D-glyceroyl phosphate (R01512, EC 2.7.2.3). Catalysed by phosphoglycerate kinase: H9L14_07440.

[Further reactions]
- D-Galactose <=> alpha-D-Galactose (R10619, EC 5.1.3.3). Catalysed by aldose 1-epimerase: H9L14_00650.
- D-Tagatose 6-phosphate <=> D-Tagatose 1,6-bisphosphate. D-Tagatose 6-phosphate + ATP <=> D-Tagatose 1,6-bisphosphate + ADP (R03236, EC 2.7.1.11). Catalysed by ATP-dependent phosphofructokinase / diphosphate-dependent phosphofructokinase: H9L14_10840.
- alpha-D-Glucose <=> alpha-D-Glucose 6-phosphate. ATP + alpha-D-Glucose <=> ADP + alpha-D-Glucose 6-phosphate (R01786, EC 2.7.1.2). Catalysed by glucokinase: glk (H9L14_06500).
- Sucrose => D-Glucose + D-Fructose. Sucrose + H2O <=> D-Fructose + D-Glucose (R00801, EC 3.2.1.20). Catalysed by alpha-glucosidase: H9L14_11800.
- D-Glucose 1-phosphate <=> UDP-glucose. UTP + D-Glucose 1-phosphate <=> Diphosphate + UDP-glucose (R00289, EC 2.7.7.9). Catalysed by UTP--glucose-1-phosphate uridylyltransferase: galU (H9L14_12510).

[Modules complete in this genome]
- UDP-Galf biosynthesis, UDP-Glc => UDP-Galf (M01004)
